# Degradation of flavonoids - Pseudomonas simiae PCL1751
KEGG pathway pfw00946
Organism: Pseudomonas simiae PCL1751 (Prokaryotes > Bacteria > other Gammaproteobacteria > Pseudomonas)
Derived from the reference map by orthology, which does not show that the pathway is active here.
Class: Metabolism > Biosynthesis of other secondary metabolites

Reactions:
- Daidzin => Daidzein. Daidzin + H2O <=> Daidzein + beta-D-Glucose (R13051, EC 3.2.1.21). Catalysed by beta-glucosidase: bglX (PF1751_v1c13410).
- Genistin => Genistein. Genistin + H2O <=> Genistein + beta-D-Glucose (R13052, EC 3.2.1.21). Catalysed by beta-glucosidase: bglX.
- Isoquercitrin => Quercetin. Isoquercitrin + H2O <=> Quercetin + beta-D-Glucose (R13065, EC 3.2.1.21). Catalysed by beta-glucosidase: bglX.
- Naringenin 7-O-beta-D-glucoside => Naringenin. Naringenin 7-O-beta-D-glucoside + H2O <=> Naringenin + beta-D-Glucose (R13081, EC 3.2.1.21). Catalysed by beta-glucosidase: bglX.
